TRMT1: predicted functional interactions
Reactome functional interaction network. Organism: Homo sapiens.

- TRMT1 has a predicted functional interaction (classifier score) with DUS3L (0.89), FTSJ1 (0.89), GTPBP3 (0.89), NSUN2 (0.92), TPRKB (0.91), TRMT61A (0.96).